Propanoate metabolism - Pseudoalteromonas shioyasakiensis
KEGG pathway psho00640
Organism: Pseudoalteromonas shioyasakiensis (Prokaryotes > Bacteria > other Gammaproteobacteria > Pseudoalteromonas)
The steps and any description are KEGG's general ones. This genome's genes are matched to them by orthology.
Class: Metabolism > Carbohydrate metabolism

[Reactions]
  Propenoyl-CoA <=> 3-Hydroxypropionyl-CoA. 3-Hydroxypropionyl-CoA <=> Propenoyl-CoA + H2O (R03045, EC 4.2.1.17). Catalysed by 3-hydroxyacyl-CoA dehydrogenase / enoyl-CoA hydratase / 3-hydroxybutyryl-CoA epimerase: fadJ (KQ246_02350).
  Oxaloacetate + Propanoyl-CoA <=> 2-Methylcitrate. 2-Methylcitrate + CoA <=> Propanoyl-CoA + Oxaloacetate + H2O (R00931, EC 2.3.3.5). Catalysed by 2-methylcitrate synthase: prpC (KQ246_04895).
  2-Methyl-trans-aconitate <=> (Z)-But-2-ene-1,2,3-tricarboxylate (R11264, EC 5.3.3.-). Catalysed by 2-methylaconitate isomerase: prpF (KQ246_04905).
  (Z)-But-2-ene-1,2,3-tricarboxylate <=> (2S,3R)-3-Hydroxybutane-1,2,3-tricarboxylate. (2S,3R)-3-Hydroxybutane-1,2,3-tricarboxylate <=> (Z)-But-2-ene-1,2,3-tricarboxylate + H2O (R04425, EC 4.2.1.99). Catalysed by aconitate hydratase 2 / 2-methylisocitrate dehydratase: acnB (KQ246_15305).
  (2S,3R)-3-Hydroxybutane-1,2,3-tricarboxylate <=> Succinate. (2S,3R)-3-Hydroxybutane-1,2,3-tricarboxylate <=> Pyruvate + Succinate (R00409, EC 4.1.3.30). Catalysed by methylisocitrate lyase: prpB (KQ246_04890).
  Propanoyl-CoA <=> Propionyladenylate. Propionyladenylate + CoA <=> AMP + Propanoyl-CoA (R00926, EC 6.2.1.1). Catalysed by acetyl-CoA synthetase: acs (KQ246_10845).
  Propionyladenylate <=> Propanoate. ATP + Propanoate <=> Diphosphate + Propionyladenylate (R01354, EC 6.2.1.1). Catalysed by acetyl-CoA synthetase: acs.
  Propanoyl phosphate <=> Propanoyl-CoA. Propanoyl-CoA + Orthophosphate <=> Propanoyl phosphate + CoA (R00921, EC 2.3.1.8). Catalysed by phosphate acetyltransferase: pta (KQ246_04200).
  Thiamin diphosphate + 2-Oxobutanoate => 2-(alpha-Hydroxypropyl)thiamine diphosphate. 2-Oxobutanoate + Thiamin diphosphate <=> 2-(alpha-Hydroxypropyl)thiamine diphosphate + CO2 (R10996, EC 1.2.4.4). Catalysed by 2-oxoisovalerate dehydrogenase E1 component subunit alpha: KQ246_05215; 2-oxoisovalerate dehydrogenase E1 component subunit beta: KQ246_05220.
  2-(alpha-Hydroxypropyl)thiamine diphosphate + Enzyme N6-(lipoyl)lysine <=> Enzyme N6-(S-propyldihydrolipoyl)lysine + Thiamin diphosphate (R10997, EC 1.2.4.4). Catalysed by 2-oxoisovalerate dehydrogenase E1 component subunit alpha: KQ246_05215; 2-oxoisovalerate dehydrogenase E1 component subunit beta: KQ246_05220.
  Enzyme N6-(dihydrolipoyl)lysine => Enzyme N6-(lipoyl)lysine. Enzyme N6-(dihydrolipoyl)lysine + NAD+ <=> Enzyme N6-(lipoyl)lysine + NADH + H+ (R07618, EC 1.8.1.4). Catalysed by dihydrolipoyl dehydrogenase: lpdA (KQ246_17390).
  Propanoate <=> Propanoyl phosphate. ATP + Propanoate <=> ADP + Propanoyl phosphate (R01353, EC 2.7.2.1). Catalysed by acetate kinase: KQ246_04205.
  Acetyl-CoA => Malonyl-CoA. ATP + Acetyl-CoA + HCO3- <=> ADP + Orthophosphate + Malonyl-CoA (R00742, EC 6.4.1.2). Catalysed by acetyl-CoA carboxylase, biotin carboxylase subunit: accC (KQ246_12825); acetyl-CoA carboxylase carboxyl transferase subunit alpha: accA (KQ246_08675); acetyl-CoA carboxylase carboxyl transferase subunit beta: accD (KQ246_02635); acetyl-CoA carboxylase biotin carboxyl carrier protein: accB (KQ246_12830).
  Succinate <=> Succinyl-CoA. ATP + Succinate + CoA <=> ADP + Orthophosphate + Succinyl-CoA (R00405, EC 6.2.1.5). Catalysed by succinyl-CoA synthetase alpha subunit: sucD (KQ246_05990); succinyl-CoA synthetase beta subunit: sucC (KQ246_05995).
  Glycerone phosphate => Methylglyoxal. Glycerone phosphate <=> Methylglyoxal + Orthophosphate (R01016, EC 4.2.3.3). Catalysed by methylglyoxal synthase: KQ246_02695.
  Methylglyoxal => Hydroxyacetone. Methylglyoxal + NADPH + H+ <=> Hydroxyacetone + NADP+ (R02528, EC 1.1.1.-). Catalysed by NADP-dependent alcohol dehydrogenase: KQ246_14710.
